Multi-process regulation > TOR (Target Of Rapamycin) signalling
Manihot esculenta, MapMan bin assignment (MapMan store resource 540)

Identifier: 27.10
Parent bin: Multi-process regulation
Child terms with annotated genes: Multi-process regulation > TOR (Target Of Rapamycin) signalling > TORC complex (6); Multi-process regulation > TOR (Target Of Rapamycin) signalling > TOR kinase substrates (9); Multi-process regulation > TOR (Target Of Rapamycin) signalling > protein kinase (YAK1) (2)

Multi-process regulation > TOR (Target Of Rapamycin) signalling > TORC complex (6):
- LOC110614336 (target of rapamycin complex subunit LST8)
- LOC110621665 (regulatory-associated protein of TOR 1)
- LOC110622347 (regulatory-associated protein of TOR 1)
- manes.07g055700
- manes.07g055800
- manes.07g055900

Multi-process regulation > TOR (Target Of Rapamycin) signalling > TOR kinase substrates (9):
- LOC110622446 (serine/threonine-protein kinase AtPK2/AtPK19)
- LOC110608847 (MA3 DOMAIN-CONTAINING TRANSLATION REGULATORY FACTOR 2)
- manes.14g056100
- LOC110619510 (PP2A regulatory subunit TAP46)
- LOC110618255 (MA3 DOMAIN-CONTAINING TRANSLATION REGULATORY FACTOR 1)
- LOC110620002 (serine/threonine-protein kinase AtPK2/AtPK19)
- LOC110617398 (serine/threonine-protein kinase AtPK2/AtPK19)
- LOC110625062 (PP2A regulatory subunit TAP46)
- LOC110624671 (serine/threonine-protein kinase AtPK2/AtPK19)

Multi-process regulation > TOR (Target Of Rapamycin) signalling > protein kinase (YAK1) (2):
LOC110620287 LOC110621895
